Dnpep
Organism: Rattus norvegicus (translated from human by orthology)
Evidence: text mining, prediction, high-throughput screens or automatic expansion of pathway diagrams; not curated as such by hand
Identifier: A0A8I6A8L3

Text-mined or predicted regulation:
- A6HPB6 acts on Dnpep [REACH; PMID 31219614]
- Esr1 regulates transcription of Dnpep [HTRIdb, PAZAR, DoRothEA confidence D; PMID 18414489]
- Transcription factors without a cited paper, each regulates transcription of Dnpep: A0A8I5ZMQ8, A6IHU9, Egr1, Ets1, Fos, Foxp1, Gata3, Hnf4a, Prdm14, Tfap2c [PAZAR, DoRothEA confidence D]; E2f4, Tp53 [ARACNe-GTEx, PAZAR, DoRothEA confidence D]; Elf5, Mbd3, Nr5a2 [ReMap, DoRothEA confidence D]